Glutamate biosynthesis I

Organism: Glycine max
Source: Plant Reactome R-GMA-1119596; GO: L-glutamate biosynthetic process (GO:0097054)

Inferred computationally, by protein orthology, from the curated rice pathway; names of forms and residue numbers follow that pathway's proteins.

Part of: Amino acid biosynthesis

Steps:

1. glutamate synthase (NADPH)
L-Gln + 2OG + NADPH + H+ → 2 L-Glu + NADP+
Takes place in: plastid stroma
Catalysed by: Homologues of hydroxyacid oxidase 1 (LOC_OS03G57220.1) [cytosol], glutamate synthase (NADPH) activity (EC 1.4.1.13)
Where:
  L-Gln = L-glutamine zwitterion
  2OG = 2-oxoglutarate(2-)
  L-Glu = L-glutamate(1-)
  Homologues of hydroxyacid oxidase 1 (LOC_OS03G57220.1) = any of LOC100170730, LOC100777153

Participating genes (2): LOC100170730, LOC100777153